Exopolysaccharide biosynthesis - Arsenophonus nasoniae
KEGG pathway ans00543
Organism: Arsenophonus nasoniae (Prokaryotes > Bacteria > Enterobacteria > Arsenophonus)
Genes are placed on KEGG's reference pathway by orthology. The organism may not use every step.
Class: Metabolism > Glycan biosynthesis and metabolism

Extracellular polysaccharides or exopolysaccharides (EPS) are diverse macromolecules synthesized by microorganisms and secreted into the surrounding environment. Major parts of biofilms for bacterial communities are formed by exopolysaccharides, such as colonic acid, alginate, Psl polysaccharide, poly-N-acetyl-glucosamine and vibrio polysaccharide. Other examples of EPSs include amylovoran and stewartan in plant-pathogenic bacteria, as well as industrially used xanthan.

## Genes
  wecA (ArsFIN_02130): Undecaprenyl-phosphate alpha-N-acetylglucosaminyl 1-phosphate transferase [K02851; EC 2.7.8.33, 2.7.8.35]
  wecG (ArsFIN_02240): UDP-N-acetyl-D-mannosaminuronic acid transferase [K02852; EC 2.4.1.180]
  wecF (ArsFIN_02220): TDP-N-acetylfucosamine:lipid II N-acetylfucosaminyltransferase [K12582; EC 2.4.1.325]
  cysE (ArsFIN_07620): Serine acetyltransferase [K00640; EC 2.3.1.30]
  ArsFIN_47990: Acyltransferase family protein [K16568]
